Organism: Baekduia soli BR7-21, genome GCF_007970665.1 (Actinomycetota); 7 of 10 orthologous groups of one pathway present.

- ThrA, Homoserine dehydrogenase (COG0460; EC 1.1.1.3): FSW04_RS22280 (WP_146922393.1, 407 aa)
- MetC, Cystathionine gamma-synthase (COG0626; EC 2.5.1.48): FSW04_RS02790 (WP_146916017.1, 368 aa), FSW04_RS22745 (WP_146922475.1, 355 aa), FSW04_RS27205 (WP_228431293.1, 66 aa)
- MET2, Homoserine O-acetyltransferase (COG2021; EC 2.3.1.31): FSW04_RS06965 (WP_146917698.1, 368 aa)
- MET17, O-acetylhomoserine sulfhydrylase (COG2873; EC 2.5.1.49): FSW04_RS06960 (WP_146917696.1, 437 aa)
- MetH1, Methionine synthase I (cobalamin-dependent), methyltransferase domain (COG0646; EC 2.1.1.13): FSW04_RS23140 (WP_146922554.1, 1193 aa)
- MetH2, Methionine synthase I, cobalamin-binding domain (COG1410; EC 2.1.1.13): FSW04_RS23140 (WP_146922554.1, 1193 aa)
- MetK, S-adenosylmethionine synthetase (COG0192; EC 2.5.1.6): FSW04_RS14320 (WP_146920386.1, 409 aa)
Not found in this genome: MetA (COG1897), MetE (COG0620), MetK2 (COG1812)

Pathway or system: Methionine biosynthesis.
